# Tyrosine metabolism - Metabacillus sp. B2-18
KEGG pathway mebz00350
Organism: Metabacillus sp. B2-18 (Prokaryotes > Bacteria > Bacilli > Metabacillus)
Genes are placed on KEGG's reference pathway by orthology. The organism may not use every step.
Class: Metabolism > Amino acid metabolism

Reactions:
  L-Tyrosine <=> 3-(4-Hydroxyphenyl)pyruvate. L-Tyrosine + 2-Oxoglutarate <=> 3-(4-Hydroxyphenyl)pyruvate + L-Glutamate (R00734, EC 2.6.1.9). Catalysed by histidinol-phosphate aminotransferase: hisC (LPC09_16030).
  2,5-Dihydroxybenzoate => Maleylpyruvate. 2,5-Dihydroxybenzoate + Oxygen <=> Maleylpyruvate (R02656, EC 1.13.11.4). Catalysed by gentisate 1,2-dioxygenase: LPC09_05725, LPC09_05765.
  4-Hydroxyphenylacetate => 3,4-Dihydroxyphenylacetate. 4-Hydroxyphenylacetate + Oxygen + NADH + H+ <=> 3,4-Dihydroxyphenylacetate + NAD+ + H2O (R02698, EC 1.14.14.9). Catalysed by 4-hydroxyphenylacetate 3-monooxygenase: hpaB (LPC09_20575); FAD reductase [NAD(P)H]: LPC09_06290.
  3-Hydroxyphenylacetate => 3,4-Dihydroxyphenylacetate. 3-Hydroxyphenylacetate + Oxygen + NADH + H+ <=> 3,4-Dihydroxyphenylacetate + NAD+ + H2O (R03299, EC 1.14.14.9). Catalysed by 4-hydroxyphenylacetate 3-monooxygenase: hpaB; FAD reductase [NAD(P)H]: LPC09_06290.
  3,4-Dihydroxyphenylethyleneglycol <=> 3,4-Dihydroxymandelaldehyde. 3,4-Dihydroxyphenylethyleneglycol + NAD+ <=> 3,4-Dihydroxymandelaldehyde + NADH + H+ (R04880, EC 1.1.1.1). Catalysed by S-(hydroxymethyl)glutathione dehydrogenase / alcohol dehydrogenase: LPC09_05120, LPC09_14925; alcohol dehydrogenase, propanol-preferring: adhP (LPC09_14125).
